L-methionine biosynthesis via de novo pathway in Prauserella muralis

Class: Amino-acid biosynthesis. Proteins placed by automatic annotation (unreviewed entries).

Sub-pathway: L-homoserine from L-aspartate
Step 1 of 3: aspartate kinase (EC 2.7.2.4). Genes: BAY60_02230 (A0A2V4B7W0)
  L-aspartate + ATP = 4-phospho-L-aspartate + ADP [RHEA:23776]
Step 3 of 3: homoserine dehydrogenase (EC 1.1.1.3). Genes: BAY60_26175 (A0A2V4AL23)
  L-homoserine + NAD(+) = L-aspartate 4-semialdehyde + NADH + H(+) [RHEA:15757]
  L-homoserine + NADP(+) = L-aspartate 4-semialdehyde + NADPH + H(+) [RHEA:15761]

Sub-pathway: L-methionine from L-homocysteine (MetH route)
Step 1 of 1: methionine synthase (EC 2.1.1.13). Genes: BAY60_32295 (A0A2V4AHN5), BAY60_21440 (A0A2V4ANZ3)
  (6S)-5-methyl-5,6,7,8-tetrahydrofolate + L-homocysteine = (6S)-5,6,7,8-tetrahydrofolate + L-methionine [RHEA:11172]
